Pathway: Fructose and mannose metabolism - Balaenoptera musculus (blue whale)
KEGG pathway bmus00051
Organism: Balaenoptera musculus (blue whale) (Eukaryotes > Animals > Mammals > Artiodactyla)
Derived from the reference map by orthology, which does not show that the pathway is active here.
Class: Metabolism > Carbohydrate metabolism

[GDP-Man biosynthesis, Man => GDP-Man (module M01015, complete in this genome)]
1) D-Mannose => D-Mannose 6-phosphate. ATP + D-Mannose <=> ADP + D-Mannose 6-phosphate (R01326, EC 2.7.1.1). Catalysed by hexokinase: HK2 (118906046), HK1 (118882499), HKDC1 (118883066).
2) D-Mannose 6-phosphate <=> D-Mannose 1-phosphate (R01818, EC 5.4.2.8). Catalysed by phosphomannomutase: PMM2 (118880888), PMM1 (118902122).
3) D-Mannose 1-phosphate => GDP-mannose. GTP + D-Mannose 1-phosphate <=> Diphosphate + GDP-mannose (R00885, EC 2.7.7.13). Catalysed by mannose-1-phosphate guanylyltransferase: GMPPA (118898399), GMPPB (118903752).

[GDP-L-Fuc biosynthesis, GDP-Man => GDP-L-Fuc (module M01016, complete in this genome)]
1) GDP-mannose => GDP-4-dehydro-6-deoxy-D-mannose. GDP-mannose <=> GDP-4-dehydro-6-deoxy-D-mannose + H2O (R00888, EC 4.2.1.47). Catalysed by GDPmannose 4,6-dehydratase: GMDS (118904188).
2) GDP-4-dehydro-6-deoxy-D-mannose => GDP-L-fucose. GDP-L-fucose + NADP+ <=> GDP-4-dehydro-6-deoxy-D-mannose + NADPH + H+ (R05692, EC 1.1.1.271). Catalysed by GDP-L-fucose synthase: GFUS (118883830).

[Further reactions]
- D-Fructose 6-phosphate <=> D-Mannose 6-phosphate. D-Mannose 6-phosphate <=> D-Fructose 6-phosphate (R00772, EC 5.3.1.8). Catalysed by mannose-6-phosphate isomerase: MPI (118890604).
- D-Fructose => D-Fructose 6-phosphate. ATP + D-Fructose <=> ADP + D-Fructose 6-phosphate (R00760, EC 2.7.1.1). Catalysed by hexokinase: HK2, HK1, HKDC1.
- D-Fructose 6-phosphate => D-Fructose 1,6-bisphosphate. ATP + D-Fructose 6-phosphate <=> ADP + D-Fructose 1,6-bisphosphate (R00756, EC 2.7.1.11). Catalysed by 6-phosphofructokinase 1: PFKL (118894644), PFKM (118901792), PFKP (118889002).
- D-Fructose 1,6-bisphosphate => D-Fructose 6-phosphate. D-Fructose 1,6-bisphosphate + H2O <=> D-Fructose 6-phosphate + Orthophosphate (R00762, EC 3.1.3.11). Catalysed by fructose-1,6-bisphosphatase I: FBP1 (118896768), FBP2 (118897362).
- D-Fructose 1,6-bisphosphate <=> D-Glyceraldehyde 3-phosphate. D-Fructose 1,6-bisphosphate <=> Glycerone phosphate + D-Glyceraldehyde 3-phosphate (R01068, EC 4.1.2.13). Catalysed by fructose-bisphosphate aldolase, class I: ALDOC (118887148), ALDOA (118881261), ALDOB (118896621).
- D-Glyceraldehyde 3-phosphate <=> Glycerone phosphate (R01015, EC 5.3.1.1). Catalysed by triosephosphate isomerase (TIM): TPI1 (118901682).
- beta-D-Fructose 2,6-bisphosphate => D-Fructose 6-phosphate. beta-D-Fructose 2,6-bisphosphate + H2O <=> D-Fructose 6-phosphate + Orthophosphate (R00763, EC 3.1.3.46). Catalysed by 6-phosphofructo-2-kinase / fructose-2,6-biphosphatase 3: PFKFB3 (118889609); fructose-2,6-bisphosphatase: TIGAR (118902584); 6-phosphofructo-2-kinase / fructose-2,6-biphosphatase 1: PFKFB1 (118888228); 6-phosphofructo-2-kinase / fructose-2,6-biphosphatase 2: PFKFB2 (118882522); 6-phosphofructo-2-kinase / fructose-2,6-biphosphatase 4: PFKFB4 (118903375).
- D-Fructose => D-Fructose 1-phosphate. ATP + D-Fructose <=> ADP + D-Fructose 1-phosphate (R00866, EC 2.7.1.3). Catalysed by ketohexokinase: KHK (118905920).
- D-Fructose 1-phosphate <=> Glycerone phosphate + D-Glyceraldehyde (R02568, EC 4.1.2.13). Catalysed by fructose-bisphosphate aldolase, class I: ALDOC, ALDOA, ALDOB.
- D-Glyceraldehyde => D-Glyceraldehyde 3-phosphate. ATP + D-Glyceraldehyde <=> ADP + D-Glyceraldehyde 3-phosphate (R01059, EC 2.7.1.28). Catalysed by triose/dihydroxyacetone kinase / FAD-AMP lyase (cyclizing): TKFC (118900061).
- beta-D-Fructose 2,6-bisphosphate => beta-D-Fructose 6-phosphate. beta-D-Fructose 2,6-bisphosphate + H2O <=> beta-D-Fructose 6-phosphate + Orthophosphate (R02731, EC 3.1.3.46). Catalysed by 6-phosphofructo-2-kinase / fructose-2,6-biphosphatase 3: PFKFB3; fructose-2,6-bisphosphatase: TIGAR.
- D-Sorbitol <=> D-Fructose. D-Sorbitol + NAD+ <=> D-Fructose + NADH + H+ (R00875, EC 1.1.1.14). Catalysed by L-iditol 2-dehydrogenase: SORD (118891100).
- D-Sorbitol <=> alpha-D-Glucose. D-Sorbitol + NADP+ <=> alpha-D-Glucose + NADPH + H+ (R01787, EC 1.1.1.21). Catalysed by aldehyde reductase: 118900968, 118901212.
- L-Fucose => L-Fucose 1-phosphate. ATP + L-Fucose <=> ADP + L-Fucose 1-phosphate (R03161, EC 2.7.1.52). Catalysed by fucokinase: FCSK (118885288).
- L-Fucose 1-phosphate <=> GDP-L-fucose. GTP + L-Fucose 1-phosphate <=> Diphosphate + GDP-L-fucose (R01951, EC 2.7.7.30). Catalysed by fucose-1-phosphate guanylyltransferase: FPGT (118900063).
- L-Fuconate => 2-Dehydro-3-deoxy-L-fuconate. L-Fuconate <=> 2-Dehydro-3-deoxy-L-fuconate + H2O (R03688, EC 4.2.1.68). Catalysed by L-fuconate dehydratase: ENOSF1 (118879859).

[Compounds on the reference map, across all species]
D-Fructose 6-phosphate; D-Fructose; GDP-mannose; Glycerone phosphate; D-Glyceraldehyde 3-phosphate; D-Mannose; (S)-Lactate; L-Sorbose; alpha-D-Glucose; D-Mannose 6-phosphate; GDP-L-fucose; D-Fructose 1,6-bisphosphate; Mannitol; (S)-Lactaldehyde; Mannan; L-Rhamnose; D-Glyceraldehyde; D-Mannose 1-phosphate; D-Mannitol 1-phosphate; beta-D-Fructose 2,6-bisphosphate; D-Sorbitol; L-Rhamnulose; GDP-D-mannuronate; L-Fucose; D-Fructose 1-phosphate; Sorbitol 6-phosphate; L-Fuculose 1-phosphate; L-Rhamnulose 1-phosphate; GDP-4-dehydro-6-deoxy-D-mannose; Fructan; D-Allose; L-Fuconate; L-Fuculose; (Alginate)n; L-Rhamnonate; L-Rhamnofuranose; 1,4-beta-D-Mannan; Sorbose 1-phosphate; D-Allose 6-phosphate; GDP-6-deoxy-D-talose; L-Fucose 1-phosphate; L-Rhamnono-1,4-lactone; GDP-6-deoxy-D-mannose; beta-D-Fructose 2-phosphate; 2-Dehydro-3-deoxy-L-fuconate; 2-Dehydro-3-deoxy-L-rhamnonate; (beta-D-Mannuronate)n; Oligouronide with 4-deoxy-alpha-L-erythro-hex-4-enopyranuronosyl group; ADP-mannose; 2-(alpha-D-Mannosyl)-3-phosphoglycerate; 2-O-(alpha-D-Mannosyl)-D-glycerate; L-Fucono-1,5-lactone; D-Allulose 6-phosphate; 2,4-Diketo-3-deoxy-L-fuconate; beta-L-Fucopyranose

[Modules complete in this genome]
- GDP-L-Fuc biosynthesis, GDP-Man => GDP-L-Fuc (M01016)
- GDP-Man biosynthesis, Man => GDP-Man (M01015)
- GDP-Man biosynthesis, Fru-6P => GDP-Man (M01000)

[Related pathways]
- Glycolysis / Gluconeogenesis; Galactose metabolism; Ascorbate and aldarate metabolism; N-Glycan biosynthesis; Amino sugar and nucleotide sugar metabolism; Pyruvate metabolism
